Pyrroloquinoline quinone biosynthesis in Psychromicrobium silvestre

Class: Cofactor biosynthesis. Proteins placed by automatic annotation (unreviewed entries).

Member: pyrroloquinoline-quinone synthase (EC 1.3.3.11). Genes: pqqC (FHU41_001711, A0A7Y9LTU8)
  6-(2-amino-2-carboxyethyl)-7,8-dioxo-1,2,3,4,7,8-hexahydroquinoline-2,4-dicarboxylate + 3 O2 = pyrroloquinoline quinone + 2 H2O2 + 2 H2O + H(+) [RHEA:10692]
Member: PqqA peptide cyclase (EC 1.21.98.4). Genes: pqqE (FHU41_001709, A0A7Y9LTU9)
  [PQQ precursor protein] + S-adenosyl-L-methionine = E-Y cross-linked-[PQQ precursor protein] + 5'-deoxyadenosine + L-methionine + H(+) [RHEA:56836]
Other members. Genes: FHU41_001713 (A0A7Y9LTQ4), pqqB (FHU41_001712, A0A7Y9LTT4), FHU41_001710 (A0A7Y9LTW6)
